Glycolysis in Streptomyces chromofuscus

Class: Carbohydrate degradation. Proteins placed by automatic annotation (unreviewed entries).

Sub-pathway: D-glyceraldehyde 3-phosphate and glycerone phosphate from D-glucose
Step 2 of 4: glucose-6-phosphate isomerase (EC 5.3.1.9). Genes: pgi (IPT68_31160, A0A7M2T7G5), pgi (IPT68_08980, A0A7M2TBG2)
  alpha-D-glucose 6-phosphate = beta-D-fructose 6-phosphate [RHEA:11816]
Step 3 of 4: diphosphate--fructose-6-phosphate 1-phosphotransferase (EC 2.7.1.90). Genes: pfp (IPT68_01395, A0A7M2T826), pfp (IPT68_09955, A0A7M2TDJ3)
  beta-D-fructose 6-phosphate + diphosphate = beta-D-fructose 1,6-bisphosphate + phosphate + H(+) [RHEA:13613]
Step 3 of 4: 6-phosphofructokinase (EC 2.7.1.11). Genes: pfkA (IPT68_25730, A0A7M2T6R2), pfkA (IPT68_05210, A0A7M2TCB7)
  beta-D-fructose 6-phosphate + ATP = beta-D-fructose 1,6-bisphosphate + ADP + H(+) [RHEA:16109]
Step 4 of 4: fructose-bisphosphate aldolase (EC 4.1.2.13). Genes: fbaA (IPT68_19525, A0A7M2T061)
  beta-D-fructose 1,6-bisphosphate = D-glyceraldehyde 3-phosphate + dihydroxyacetone phosphate [RHEA:14729]

Sub-pathway: D-glyceraldehyde 3-phosphate from glycerone phosphate
Step 1 of 1: triose-phosphate isomerase (EC 5.3.1.1). Genes: tpiA (IPT68_08995, A0A7M2TBW3)
  D-glyceraldehyde 3-phosphate = dihydroxyacetone phosphate [RHEA:18585]

Sub-pathway: pyruvate from D-glyceraldehyde 3-phosphate
Step 2 of 5: phosphoglycerate kinase (EC 2.7.2.3). Genes: pgk (IPT68_09000, A0A7M2TDK5)
  (2R)-3-phosphoglycerate + ATP = (2R)-3-phospho-glyceroyl phosphate + ADP [RHEA:14801]
Step 3 of 5: phosphoglycerate mutase (2,3-diphosphoglycerate-dependent) (EC 5.4.2.11); phosphoglycerate mutase (2,3-diphosphoglycerate-independent) (EC 5.4.2.12). Genes: gpmA (IPT68_16845, A0A7M2SZ10)
  (2R)-2-phosphoglycerate = (2R)-3-phosphoglycerate [RHEA:15901]
Step 4 of 5: phosphopyruvate hydratase (EC 4.2.1.11). Genes: eno (IPT68_15020, A0A7M2TH70)
  (2R)-2-phosphoglycerate = phosphoenolpyruvate + H2O [RHEA:10164]
Step 5 of 5: pyruvate kinase (EC 2.7.1.40). Genes: pyk (IPT68_25715, A0A7M2T631), pyk (IPT68_09405, A0A7M2TCX6)
  pyruvate + ATP = phosphoenolpyruvate + ADP + H(+) [RHEA:18157]
